Organism: Olea europaea
Source: MapMan bin assignment (PLAZA 5.0)

Genes assigned to this bin (1):
- Oeu053262.1

MapMan bin: Protein translocation > nucleus > nucleocytoplasmic transport > cargo receptor activities > transport karyopherin (XPO5)
Identifier: 23.5.1.2.13
Parent bin: Protein translocation > nucleus > nucleocytoplasmic transport > cargo receptor activities
